Pathway: Cutin, suberine and wax biosynthesis - Coprinopsis cinerea (gray shag)
KEGG pathway cci00073
Organism: Coprinopsis cinerea (gray shag) (Eukaryotes > Fungi > Basidiomycetes > Agaricomycetes)
Genes are placed on KEGG's reference pathway by orthology. The organism may not use every step.
Class: Metabolism > Lipid metabolism

[Reactions]
* 18-Hydroxyoleate => 9,10-Epoxy-18-hydroxystearate. 18-Hydroxyoleate + Lipid hydroperoxide <=> 9,10-Epoxy-18-hydroxystearate + Alcohol (R09463, EC 1.11.2.3). Catalysed by peroxygenase: CC1G_13587.
* (9Z)-Octadecenoic acid => 9,10-Epoxystearate. (9Z)-Octadecenoic acid + Lipid hydroperoxide <=> 9,10-Epoxystearate + Alcohol (R09462, EC 1.11.2.3). Catalysed by peroxygenase: CC1G_13587.
